Prostate cancer - Macaca fascicularis (crab-eating macaque)
KEGG pathway mcf05215
Organism: Macaca fascicularis (crab-eating macaque) (Eukaryotes > Animals > Mammals > Primates)
Genes are placed on KEGG's reference pathway by orthology. The organism may not use every step.
Class: Human Diseases > Cancer: specific types

Prostate cancer constitutes a major health problem in Western countries. It is the most frequently diagnosed cancer among men and the second leading cause of male cancer deaths. The identification of key molecular alterations in prostate-cancer cells implicates carcinogen defenses (GSTP1), growth-factor-signaling pathways (NKX3.1, PTEN, and p27), and androgens (AR) as critical determinants of the phenotype of prostate-cancer cells. Glutathione S-transferases (GSTP1) are detoxifying enzymes. Cells of prostatic intraepithelial neoplasia, devoid of GSTP1, undergo genomic damage mediated by carcinogens. NKX3.1, PTEN, and p27 regulate the growth and survival of prostate cells in the normal prostate. Inadequate levels of PTEN and NKX3.1 lead to a reduction in p27 levels and to increased proliferation and decreased apoptosis. Androgen receptor (AR) is a transcription factor that is normally activated by its androgen ligand. During androgen withdrawal therapy, the AR signal transduction pathway also could be activated by amplification of the AR gene, by AR gene mutations, or by altered activity of AR coactivators. Through these mechanisms, tumor cells lead to the emergence of androgen-independent prostate cancer.

[Interactions and regulation (reference wiring, genes placed by orthology)]
* GSTP1/135971892 [GSTP] has lost its interaction with 2-Amino-1-methyl-6-phenylimidazo[4,5-b]pyridine.
* CDKN1B has lost its interaction with the complex of CDK2 + CCNE1/CCNE2.
* The complex of CDK2 + CCNE1/CCNE2 phosphorylates RB1.
* PTEN has lost its interaction with Phosphatidylinositol-3,4,5-trisphosphate.
* NKX3-1 has lost its interaction with AKT2/AKT1/AKT3.
* AKT2/AKT1/AKT3 activates MDM2, CHUK group (CHUK, IKBKB, IKBKG, 135964355 [IKBKG]) and MTOR by phosphorylation.
* AKT2/AKT1/AKT3 inhibits CASP9, BAD, FOXO1, CDKN1A, CDKN1B and GSK3B by phosphorylation.
* CHUK group phosphorylates NFKBIA.
* MDM2 inhibits TP53.
* GSK3B inhibits ATF4 group (ATF4, CREB5, CREB3L4, CREB3L3, CREB3, CREB3L1, CREB3L2) and CTNNB1 by phosphorylation.
* ATF4 group inhibits EP300/CREBBP.
* EP300/CREBBP has lost its interaction with TP53.
* CTNNB1 inhibits EP300/CREBBP.
* CTNNB1 activates TCF7 group (TCF7, TCF7L1, TCF7L2, LEF1).
* TCF7 group induces expression of CCND1.
* E2F1/E2F2/E2F3 dissociates from RB1.
* EGF group (EGF, PDGFA, PDGFB, INS, PDGFD, PDGFC, IGF1, TGFA) activates EGFR group (EGFR, FGFR1, PDGFRA, ERBB2, INSRR, IGF1R, PDGFRB, FGFR2).
* EGFR group activates PIK3CA group (PIK3CA, PIK3CB, PIK3CD, PIK3R1, PIK3R2, PIK3R3) and GRB2.
* PIK3CA group activates PDPK1 and AKT2/AKT1/AKT3 via Phosphatidylinositol-3,4,5-trisphosphate.
* PDPK1 activates AKT2/AKT1/AKT3 by phosphorylation.
* GRB2 activates SOS1/SOS2.
* SOS1/SOS2 activates HRAS/KRAS/NRAS.
* HRAS/KRAS/NRAS activates BRAF/RAF1/ARAF.
* BRAF/RAF1/ARAF activates MAP2K1/MAP2K2 by phosphorylation.
* MAP2K1/MAP2K2 activates MAPK3/MAPK1 by phosphorylation.
* MAPK3/MAPK1 acts indirectly on AR.
* AR induces expression of KLK3.
* NFKB1/RELA dissociates from NFKBIA.
* NFKB1/RELA induces expression of BCL2.
* Dihydrotestosterone activates the complex of AR + HSP90AA1 group (HSP90AA1, HSP90AB1, HSP90B1, 102123807 [HSP90A]).
* The complex of AR + HSP90AA1 group activates AR.
* Testosterone activates the complex of AR + HSP90AA1 group.
* Progesterone/Flutamide/Estradiol-17beta activates the complex of AR + HSP90AA1 group.

[Genes]
* ETV5 (101865178): ETS translocation variant 5 [K15593]
* PIK3R1 (101866246): phosphatidylinositol 3-kinase regulatory subunit alpha isoform X2 [K02649]
* PDPK1 (101866379): 3-phosphoinositide-dependent protein kinase 1 isoform X1 [K06276; EC 2.7.11.1]
* BRAF (101866436): serine/threonine-protein kinase B-raf isoform X1 [K04365; EC 2.7.11.1]
* HSP90AA1 (101866865): heat shock protein HSP 90-alpha [K04079]
* PTEN (101867036): phosphatidylinositol 3,4,5-trisphosphate 3-phosphatase and dual-specificity protein phosphatase PTEN [K01110; EC 3.1.3.16, 3.1.3.48, 3.1.3.67]
* ZEB1 (101867139): zinc finger E-box-binding homeobox 1 isoform X1 [K09299]
* PDGFRB (101867161): platelet-derived growth factor receptor beta isoform X2 [K05089; EC 2.7.10.1]
* RELA (101867324): transcription factor p65 isoform X1 [K04735]
* NFKBIA (101867458): NF-kappa-B inhibitor alpha [K04734]
* ARAF (101925249): serine/threonine-protein kinase A-Raf isoform X2 [K08845; EC 2.7.11.1]
* LEF1 (101925349): lymphoid enhancer-binding factor 1 isoform X2 [K04492]
* PDGFD (101925936): platelet-derived growth factor D isoform X1 [K05450]
* HSP90AB1 (101926380): heat shock protein HSP 90-beta [K04079]
* HSP90B1 (101926487): endoplasmin [K09487]
* IKBKG (102115368): NF-kappa-B essential modulator isoform X1 [K07210]
* SRD5A2 (102115639): 3-oxo-5-alpha-steroid 4-dehydrogenase 2 isoform X1 [K12344; EC 1.3.1.22]
* CHUK (102115964): inhibitor of nuclear factor kappa-B kinase subunit alpha isoform X1 [K04467; EC 2.7.11.10]
* TCF7L2 (102116470): transcription factor 7-like 2 isoform X1 [K04491]
* FOXO1 (102116712): forkhead box protein O1 isoform X1 [K07201]
* MAPK3 (102116996): mitogen-activated protein kinase 3 isoform X1 [K04371; EC 2.7.11.24]
* MMP9 (102117693): matrix metalloproteinase-9 [K01403; EC 3.4.24.35]
* AR (102117720): androgen receptor isoform X1 [K08557]
* ATF4 (102117938): cyclic AMP-dependent transcription factor ATF-4 [K04374]
* CDKN1B (102117954): cyclin-dependent kinase inhibitor 1B isoform X2 [K06624]
* GRB2 (102118276): growth factor receptor-bound protein 2 isoform X1 [K04364]
* HRAS (102118744): GTPase HRas [K02833]
* BAD (102121921): bcl2-associated agonist of cell death [K02158]
* SPINT1 (102122045): kunitz-type protease inhibitor 1 isoform X1 [K15619]
* PIK3CA (102122725): phosphatidylinositol 4,5-bisphosphate 3-kinase catalytic subunit alpha isoform isoform X1 [K00922; EC 2.7.1.153]
* ERG (102122741): transcriptional regulator ERG isoform X5 [K09435]
* CREB5 (102123367): cyclic AMP-responsive element-binding protein 5 isoform X1 [K09047]
* EGF (102123415): pro-epidermal growth factor isoform X1 [K04357]
* 102123807: LOW QUALITY PROTEIN: heat shock protein HSP 90-alpha-like [K04079]
* PIK3R2 (102124804): phosphatidylinositol 3-kinase regulatory subunit beta [K02649]
* PDGFB (102125183): platelet-derived growth factor subunit B isoform X2 [K17386]
* RAF1 (102125312): RAF proto-oncogene serine/threonine-protein kinase isoform X1 [K04366; EC 2.7.11.1]
* TCF7L1 (102125513): transcription factor 7-like 1 isoform X2 [K04490]
* PDGFA (102126620): platelet-derived growth factor subunit A isoform X1 [K04359]
* CASP9 (102126830): caspase-9 isoform X1 [K04399; EC 3.4.22.62]
* GSTP1 (102127415): glutathione S-transferase P isoform X2 [K23790; EC 2.5.1.18]
* IGF1 (102128018): insulin-like growth factor 1 isoform X3 [K05459]
* E2F2 (102128093): transcription factor E2F2 isoform X1 [K09389]
* INSRR (102128214): insulin receptor-related protein isoform X2 [K05086; EC 2.7.10.1]
* MTOR (102128371): serine/threonine-protein kinase mTOR isoform X1 [K07203; EC 2.7.11.1]
* IGF1R (102130142): insulin-like growth factor 1 receptor isoform X1 [K05087; EC 2.7.10.1]
* KRAS (102131483): GTPase KRas isoform X1 [K07827]
* EP300 (102131731): histone acetyltransferase p300 isoform X2 [K04498; EC 2.3.1.48]
* PDGFC (102132043): platelet-derived growth factor C isoform X1 [K05450]
* AKT2 (102132744): RAC-beta serine/threonine-protein kinase isoform X1 [K04456; EC 2.7.11.1]
* INS (102133184): insulin [K04526]
* GSK3B (102133756): glycogen synthase kinase-3 beta isoform X1 [K03083; EC 2.7.11.26]
* CREB3L4 (102134095): cyclic AMP-responsive element-binding protein 3-like protein 4 isoform X2 [K09048]
* CREBBP (102135037): CREB-binding protein isoform X2 [K04498; EC 2.3.1.48]
* SOS1 (102135079): son of sevenless homolog 1 isoform X1 [K03099]
* CCND1 (102135329): G1/S-specific cyclin-D1 [K04503]
* PLAU (102135886): urokinase-type plasminogen activator isoform X1 [K01348; EC 3.4.21.73]
* TP53 (102135998): cellular tumor antigen P53 [K04451]
* CDKN1A (102136063): cyclin-dependent kinase inhibitor 1 [K06625]
* MDM2 (102136323): E3 ubiquitin-protein ligase Mdm2 isoform X1 [K06643; EC 2.3.2.27]
* CREB3L3 (102136437): cyclic AMP-responsive element-binding protein 3-like protein 3 isoform X1 [K09048]
* PIK3R3 (102137291): phosphatidylinositol 3-kinase regulatory subunit gamma isoform X1 [K02649]
* TMPRSS2 (102137447): transmembrane protease serine 2 isoform X1 [K09633; EC 3.4.21.122]
* CCNE1 (102137714): G1/S-specific cyclin-E1 isoform X1 [K06626]
* NRAS (102137913): GTPase NRas [K07828]
* E2F3 (102138138): transcription factor E2F3 isoform X1 [K06620]
* BCL2 (102138212): apoptosis regulator Bcl-2 [K02161]
* NFKB1 (102138273): nuclear factor NF-kappa-B p105 subunit isoform X3 [K02580]
* SOS2 (102138313): son of sevenless homolog 2 isoform X1 [K03099]
* PDGFRA (102138392): platelet-derived growth factor receptor alpha [K04363; EC 2.7.10.1]
* CCNE2 (102138564): G1/S-specific cyclin-E2 isoform X3 [K06626]
* KLK3 (102138599): prostate-specific antigen [K01351; EC 3.4.21.77]
* EGFR (102138724): epidermal growth factor receptor isoform X1 [K04361; EC 2.7.10.1]
* CDK2 (102139233): cyclin-dependent kinase 2 isoform X1 [K02206; EC 2.7.11.22]
* CREB3 (102139679): cyclic AMP-responsive element-binding protein 3 [K09048]
* MAP2K2 (102140855): dual specificity mitogen-activated protein kinase kinase 2 isoform X1 [K04369; EC 2.7.12.2]
* MAP2K1 (102141214): dual specificity mitogen-activated protein kinase kinase 1 isoform X1 [K04368; EC 2.7.12.2]
* PIK3CB (102142026): phosphatidylinositol 4,5-bisphosphate 3-kinase catalytic subunit beta isoform [K00922; EC 2.7.1.153]
* TCF7 (102142248): LOW QUALITY PROTEIN: transcription factor 7 [K02620]
* NKX3-1 (102142281): homeobox protein Nkx-3.1 [K09348]
* CREB3L1 (102142378): cyclic AMP-responsive element-binding protein 3-like protein 1 [K09048]
* AKT1 (102142406): RAC-alpha serine/threonine-protein kinase [K04456; EC 2.7.11.1]
* MMP3 (102142651): stromelysin-1 [K01394; EC 3.4.24.17]
* FGFR2 (102143086): fibroblast growth factor receptor 2 isoform X3 [K05093; EC 2.7.10.1]
* PIK3CD (102143464): phosphatidylinositol 4,5-bisphosphate 3-kinase catalytic subunit delta isoform isoform X1 [K00922; EC 2.7.1.153]
* IL1R2 (102143926): interleukin-1 receptor type 2 isoform X2 [K04387]
* AKT3 (102144461): RAC-gamma serine/threonine-protein kinase isoform X4 [K04456; EC 2.7.11.1]
* FGFR1 (102144714): fibroblast growth factor receptor 1 isoform X12 [K04362; EC 2.7.10.1]
* MAPK1 (102145011): mitogen-activated protein kinase 1 [K04371; EC 2.7.11.24]
* PLAT (102145462): tissue-type plasminogen activator [K01343; EC 3.4.21.68]
* TGFA (102145541): protransforming growth factor alpha isoform X2 [K08774]
* RB1 (102145859): retinoblastoma-associated protein isoform X1 [K06618]
* E2F1 (102146018): transcription factor E2F1 [K17454]
* CREB3L2 (102146405): cyclic AMP-responsive element-binding protein 3-like protein 2 isoform X1 [K09048]
* IKBKB (102146604): inhibitor of nuclear factor kappa-B kinase subunit beta isoform X1 [K07209; EC 2.7.11.10]
* ERBB2 (102146608): receptor tyrosine-protein kinase ErbB-2 isoform X1 [K05083; EC 2.7.10.1]
* CTNNB1 (102146984): catenin beta-1 isoform X1 [K02105]
* 135964355: NF-kappa-B essential modulator isoform X1 [K07210]
* 135965514: Kunitz-type protease inhibitor 1 [K15619]
* 135965565: Kunitz-type protease inhibitor 1 [K15619]
* 135971892: glutathione S-transferase P [K23790; EC 2.5.1.18]

[Compounds on the reference map, across all species]
Androstenedione; Progesterone; Testosterone; Cortisol; Cortisone; Estradiol-17beta; Dehydroepiandrosterone; Dihydrotestosterone; Phosphatidylinositol-3,4,5-trisphosphate; Flutamide; 2-Amino-1-methyl-6-phenylimidazo[4,5-b]pyridine

[Diseases]
* Prostate cancer (H00024)

[Related pathways]
* Steroid hormone biosynthesis; MAPK signaling pathway; Cytokine-cytokine receptor interaction; Cell cycle; p53 signaling pathway; PI3K-Akt signaling pathway; Apoptosis; Transcriptional misregulation in cancer

[References]
* Nelson WG et al. Prostate cancer. N Engl J Med 349:366-81 (2003) doi:10.1056/NEJMra021562
* Li L et al. The emerging role of the PI3-K-Akt pathway in prostate cancer progression. Prostate Cancer Prostatic Dis 8:108-18 (2005) doi:10.1038/sj.pcan.4500776
* Pienta KJ and Bradley D. Mechanisms underlying the development of androgen-independent prostate cancer. Clin Cancer Res 12:1665-71 (2006) doi:10.1158/1078-0432.CCR-06-0067
* Feldman BJ and Feldman D. The development of androgen-independent prostate cancer. Nat Rev Cancer 1:34-45 (2001) doi:10.1038/35094009
* Heinlein CA and Chang C. Androgen receptor in prostate cancer. Endocr Rev 25:276-308 (2004) doi:10.1210/er.2002-0032
* Koivisto P et al. Androgen receptor gene and hormonal therapy failure of prostate cancer. Am J Pathol 152:1-9 (1998) PMID:9422516
* Zhao XY et al. Glucocorticoids can promote androgen-independent growth of prostate cancer cells through a mutated androgen receptor. Nat Med 6:703-6 (2000) doi:10.1038/76287
* Macri E and Loda M. Role of p27 in prostate carcinogenesis. Cancer Metastasis Rev 17:337-44 (1998) doi:10.1023/A:1006133620914
* Steers WD. 5alpha-reductase activity in the prostate. Urology 58:17-24; discussion 24 (2001) doi:10.1016/S0090-4295(01)01299-7
* Lin D et al. Effects of human and rat glutathione S-transferases on the covalent DNA binding of the N-acetoxy derivatives of heterocyclic amine carcinogens in vitro: a possible mechanism of organ specificity in their carcinogenesis. Cancer Res 54:4920-6 (1994) PMID:8069858
* Grimes CA and Jope RS. The multifaceted roles of glycogen synthase kinase 3beta in cellular signaling. Prog Neurobiol 65:391-426 (2001) doi:10.1016/S0301-0082(01)00011-9
* Leshem O et al. TMPRSS2/ERG promotes epithelial to mesenchymal transition through the ZEB1/ZEB2 axis in a prostate cancer model. PLoS One 6:e21650 (2011) doi:10.1371/journal.pone.0021650
* Yu J et al. An integrated network of androgen receptor, polycomb, and TMPRSS2-ERG gene fusions in prostate cancer progression. Cancer Cell 17:443-54 (2010) doi:10.1016/j.ccr.2010.03.018
* Squire JA. TMPRSS2-ERG and PTEN loss in prostate cancer. Nat Genet 41:509-10 (2009) doi:10.1038/ng0509-509
* Adamo P and Ladomery MR. The oncogene ERG: a key factor in prostate cancer. Oncogene 35:403-14 (2016) doi:10.1038/onc.2015.109
* Burdova A et al. TMPRSS2-ERG gene fusion in prostate cancer. Biomed Pap Med Fac Univ Palacky Olomouc Czech Repub 158:502-10 (2014) doi:10.5507/bp.2014.065
* Helgeson BE et al. Characterization of TMPRSS2:ETV5 and SLC45A3:ETV5 gene fusions in prostate cancer. Cancer Res 68:73-80 (2008) doi:10.1158/0008-5472.CAN-07-5352
* Kim H et al. Estradiol-ERbeta2 signaling axis confers growth and migration of CRPC cells through TMPRSS2-ETV5 gene fusion. Oncotarget 8:62820-62833 (2017) doi:10.18632/oncotarget.11355
